DUMP biosynthesis in Marinobacter pelagius

Class: Pyrimidine metabolism. Proteins placed by automatic annotation (unreviewed entries).

Sub-pathway: dUMP from dCTP (dUTP route)
Step 1 of 2: dCTP deaminase (EC 3.5.4.13). Genes: dcd (SAMN04487961_2169, A0A1I4W9W3)
  dCTP + H2O + H(+) = dUTP + NH4(+) [RHEA:22680]
Step 2 of 2: dUTP diphosphatase (EC 3.6.1.23). Genes: dut (SAMN04487961_2301, A0A1I4WSE4)
  dUTP + H2O = dUMP + diphosphate + H(+) [RHEA:10248]
